Pathway: Glycosaminoglycan degradation - Prionailurus viverrinus (fishing cat)
KEGG pathway pviv00531
Organism: Prionailurus viverrinus (fishing cat) (Eukaryotes > Animals > Mammals > Carnivora)
Projected from a reference pathway through KEGG orthologs, so not all of it need apply to this organism.
Class: Metabolism > Glycan biosynthesis and metabolism

[Heparan sulfate degradation (module M00078, complete in this genome)]
(1) Heparan sulfate <=> (GlcA)2 (GlcN)1 (GlcNAc)1 (LIdoA)1 (S)4. Heparan sulfate + H2O <=> Heparan sulfate + G13034 (R07811, EC 3.2.1.166, 3.2.1.-). Catalysed by heparanase: HPSE (125164291); heparanase 2: HPSE2 (125148410).
(2) (GlcA)2 (GlcN)1 (GlcNAc)1 (LIdoA)1 (S)4 => (GlcA)2 (GlcN)1 (GlcNAc)1 (LIdoA)1 (S)3. G13034 + H2O <=> G13035 + Sulfate (R07812, EC 3.1.6.13). Catalysed by iduronate 2-sulfatase: IDS (125157139).
(3) (GlcA)2 (GlcN)1 (GlcNAc)1 (LIdoA)1 (S)3 => (GlcA)2 (GlcN)1 (GlcNAc)1 (S)3. G13035 + H2O <=> G13036 + L-Iduronic acid (R07813, EC 3.2.1.76). Catalysed by L-iduronidase: IDUA (125159158).
(4) (GlcA)2 (GlcN)1 (GlcNAc)1 (S)3 => (GlcA)2 (GlcN)1 (GlcNAc)1 (S)2. G13036 + H2O <=> G13037 + Sulfate (R07814, EC 3.10.1.1). Catalysed by N-sulfoglucosamine sulfohydrolase: SGSH (125151363).
(5) (GlcA)2 (GlcN)1 (GlcNAc)1 (S)2 => (GlcA)2 (GlcNAc)2 (S)2. Acetyl-CoA + G13037 <=> CoA + G13038 (R07815, EC 2.3.1.78). Catalysed by heparan-alpha-glucosaminide N-acetyltransferase: HGSNAT (125164937).
(6) (GlcA)2 (GlcNAc)2 (S)2 => (GlcA)2 (GlcNAc)1 (S)2. G13038 + H2O <=> G13039 + N-Acetyl-D-glucosamine (R07816, EC 3.2.1.50). Catalysed by alpha-N-acetylglucosaminidase: NAGLU (125158632).
(7) (GlcA)2 (GlcNAc)1 (S)2 => (GlcA)2 (GlcNAc)1 (S)1. Reaction R07817. No gene is listed for this step.
(8) (GlcA)2 (GlcNAc)1 (S)1 => (GlcA)1 (GlcNAc)1 (S)1. G13040 + H2O <=> G09660 + D-Glucuronate (R07818, EC 3.2.1.31). Catalysed by beta-glucuronidase: GUSB (125154569).
(9) (GlcA)1 (GlcNAc)1 (S)1 => (GlcA)1 (GlcNAc)1. G09660 + H2O <=> G02632 + Sulfate (R07819, EC 3.1.6.14). Catalysed by N-acetylglucosamine-6-sulfatase: GNS (125169871).

[Keratan sulfate degradation (module M00079, complete in this genome)]
(1) Keratan sulfate => (Gal)2 (GlcNAc)2 (S)3. Reaction R07805. No gene is listed for this step.
(2) (Gal)2 (GlcNAc)2 (S)3 => (Gal)2 (GlcNAc)2 (S)2. G01945 + H2O <=> G01977 + Sulfate (R07806, EC 3.1.6.4). Catalysed by N-acetylgalactosamine-6-sulfatase: GALNS (125158761).
(3) (Gal)2 (GlcNAc)2 (S)2 => (Gal)1 (GlcNAc)2 (S)2. G01977 + H2O <=> G13073 + D-Galactose (R07807, EC 3.2.1.23). Catalysed by beta-galactosidase: GLB1 (125175468).
(4) (Gal)1 (GlcNAc)2 (S)2 => (Gal)1 (GlcNAc)2 (S)1. G13073 + H2O <=> G13074 + Sulfate (R07808, EC 3.1.6.14). Catalysed by N-acetylglucosamine-6-sulfatase: GNS.
(5) (Gal)1 (GlcNAc)2 (S)1 => (Gal)1 (GlcNAc)1 (S)1. G13074 + H2O <=> G01391 + N-Acetyl-D-glucosamine (R07809, EC 3.2.1.52). Catalysed by hexosaminidase: HEXB (125164430), HEXA (125167756).
  Alternative to steps 4-5: (Gal)1 (GlcNAc)2 (S)2 => (Gal)1 (GlcNAc)1 (S)1. G13073 + H2O <=> G01391 + N-Acetyl-D-glucosamine 6-sulfate (R07810, EC 3.2.1.52). Catalysed by hexosaminidase: HEXB, HEXA.

[Dermatan sulfate degradation (module M00076, complete in this genome)]
(1) Dermatan sulfate => (GalNAc)2 (GlcA)1 (LIdoA)1 (S)3. Reaction R07820. No gene is listed for this step.
(2) (GalNAc)2 (GlcA)1 (LIdoA)1 (S)3 => (GalNAc)2 (GlcA)1 (LIdoA)1 (S)2. G13041 + H2O <=> G13042 + Sulfate (R07821, EC 3.1.6.13). Catalysed by iduronate 2-sulfatase: IDS.
(3) (GalNAc)2 (GlcA)1 (LIdoA)1 (S)2 => (GalNAc)2 (GlcA)1 (S)2. G13042 + H2O <=> G12336 + L-Iduronic acid (R07822, EC 3.2.1.76). Catalysed by L-iduronidase: IDUA.
(4) (GalNAc)2 (GlcA)1 (S)2 => (GalNAc)2 (GlcA)1 (S)1. G12336 + H2O <=> G13043 + Sulfate (R07823, EC 3.1.6.12). Catalysed by arylsulfatase B: ARSB (125171047).
(5) (GalNAc)2 (GlcA)1 (S)1 => DWA-2. G13043 + H2O <=> DWA-2 + N-Acetylgalactosamine (R07824, EC 3.2.1.35). Catalysed by hyaluronoglucosaminidase: SPAM1 (125160264), 125160485, HYAL2 (125160588), HYAL1 (125160589), HYAL3 (125160591), 125161316.

[Further reactions]
  (GalNAc)2 (GlcA)1 (S)2 => DWA-2. G12336 + H2O <=> DWA-2 + N-Acetylgalactosamine 4-sulfate (R07825, EC 3.2.1.35). Catalysed by hyaluronoglucosaminidase: SPAM1, 125160485, HYAL2, HYAL1, HYAL3, 125161316.
  Hyaluronic acid => (GlcA)2 (GlcNAc)2. Hyaluronic acid + H2O <=> Hyaluronic acid + G00526 (R10905, EC 3.2.1.35). Catalysed by hyaluronoglucosaminidase: SPAM1, 125160485, HYAL2, HYAL1, HYAL3, 125161316.
  (GlcA)2 (GlcNAc)2 => (GlcA)1 (GlcNAc)2. G00526 + H2O <=> G00711 + D-Glucuronate (R10830, EC 3.2.1.31). Catalysed by beta-glucuronidase: GUSB.

[Modules complete in this genome]
  Dermatan sulfate degradation (M00076)
  Chondroitin sulfate degradation (M00077)
  Heparan sulfate degradation (M00078)
  Keratan sulfate degradation (M00079)
